Pathway: Degradation of flavonoids - Clostridium gasigenes
KEGG pathway cgas00946
Organism: Clostridium gasigenes (Prokaryotes > Bacteria > Clostridia > Clostridium)
Genes are placed on KEGG's reference pathway by orthology. The organism may not use every step.
Class: Metabolism > Biosynthesis of other secondary metabolites

Flavonoids are polyphenolic compounds with the C6-C3-C6 skeleton structure. Natural flavonoids, including their O-glycoside and C-glycoside forms, are synthesized as plant secondary metabolites and thus ubiquitously found in foods of plant origin. Because of the potential health benefits of dietary flavonoids, there has been much interest in characterizing the involvement of gut microbiome and identifying key metabolites and their interactions. For example, equol metabolized from soy products is known to have estrogenic activity.

Reactions:
* Daidzin => Daidzein. Daidzin + H2O <=> Daidzein + beta-D-Glucose (R13051, EC 3.2.1.21). Catalysed by beta-glucosidase: J1C67_11850.
* Genistin => Genistein. Genistin + H2O <=> Genistein + beta-D-Glucose (R13052, EC 3.2.1.21). Catalysed by beta-glucosidase: J1C67_11850.
* Isoquercitrin => Quercetin. Isoquercitrin + H2O <=> Quercetin + beta-D-Glucose (R13065, EC 3.2.1.21). Catalysed by beta-glucosidase: J1C67_11850.
* Naringenin 7-O-beta-D-glucoside => Naringenin. Naringenin 7-O-beta-D-glucoside + H2O <=> Naringenin + beta-D-Glucose (R13081, EC 3.2.1.21). Catalysed by beta-glucosidase: J1C67_11850.
